Chst11
Organism: Mus musculus (translated from human by orthology)
Identifier: Q9JME2
Protein name: Carbohydrate sulfotransferase 11

Regulation collected from pathway and interaction resources:
1. Ar (Androgen receptor) regulates transcription of Chst11 [HTRIdb; PMID 20610535]
2. Foxp3 (Forkhead box protein P3) regulates transcription of Chst11 [HTRIdb; PMID 20554955]
3. Tal1 (T-cell acute lymphocytic leukemia protein 1 homolog) induces transcription of Chst11 [DoRothEA-A, HTRI, HTRIdb, PAZAR, ReMap, DoRothEA confidence A; PMID 20028976]